Organism: Marchantia polymorpha
Source: MapMan bin assignment (PLAZA 5.0)

Genes assigned to this bin (1):
- Mapoly0157s0018

MapMan bin: Amino acid metabolism > biosynthesis > glutamate family > histidine > ATP phosphoribosyl transferase
Identifier: 4.1.1.2.2
Parent bin: Amino acid metabolism > biosynthesis > glutamate family > histidine
